# Photosynthesis > photophosphorylation > photosystem II > PS-II complex > reaction center complex > component D2/PsbD

Organism: Zostera marina
Source: MapMan bin assignment (PLAZA 5.0)

Genes assigned to this bin (1):
- Zosma70g00180

Identifier: 1.1.1.2.1.2
Parent bin: Photosynthesis > photophosphorylation > photosystem II > PS-II complex > reaction center complex
